Organism: Geodermatophilus aquaeductus. Proteins placed by automatic annotation (unreviewed entries).

Member: phosphoenolpyruvate guanylyltransferase (EC 2.7.7.105). Genes: fbiD (SAMN06273567_10596, A0A521EHD9)
  phosphoenolpyruvate + GTP + H(+) = enolpyruvoyl-2-diphospho-5'-guanosine + diphosphate [RHEA:30519]

Pathway: coenzyme F420 biosynthesis (cofactor biosynthesis) in Geodermatophilus aquaeductus.
